# Smco1
Organism: Rattus norvegicus (translated from human by orthology)
Evidence: text mining, prediction, high-throughput screens or automatic expansion of pathway diagrams; not curated as such by hand
Identifier: F1LVE5

Text-mined or predicted regulation:
- Runx1 regulates transcription of Smco1 [PAZAR, DoRothEA confidence D; PMID 20019798]
- Transcription factors without a cited paper, each regulates transcription of Smco1: A0A8I5ZMQ8, Fos, Gata3 [PAZAR, DoRothEA confidence D]; Gata2, Tal1 [ENCODE-proximal, PAZAR, DoRothEA confidence D]; Nrif1 [ReMap, DoRothEA confidence D]; Rad21 [ENCODE-proximal]